Tyrosine Biosynthesis (PW300277)

Organism: Campylobacter hominis ATCC BAA-381
Category: Metabolic
Propagated by homology from PW000806

Summary:
Tyrosine is one of the amino acid used in protein synthesis. The tyrosine biosynthesis pathways is connected with the chorismate biosynthesis pathway. Chorismate biosynthesis produce the chorismate, which can further be converted to prephenate by T-protein. Combined with cofactor, NAD, prephenate has been further converted to 4-Hydroxyphenylpyruvic acid by T-protein with generated NADH and carbon dioxide. Tyrosine aminotransferase catalyzes 4-Hydroxyphenylpyruvic acid to tyrosine, and also converts glutamic acid to oxoglutaric acid. Tyrosine will be further catalyzed into various molecules such as 2-iminoacetate, p-Cresol, 5'Deoxyadenosine and L-Methionine; or it will be exported from cell via the lysine exporter.

Compounds and other labels in the diagram:
2-iminoacetate; 4-Hydroxyphenylpyruvic acid; 5'-Deoxyadenosine; Carbon dioxide; Chorismate; Hydrogen Ion; L-Glutamic acid; L-Methionine; L-Tyrosine; NAD; NADH; NADP; NADPH; O-Phosphotyrosine; Oxoglutaric acid; p-Cresol; Phosphate; Prephenate; S-Adenosylmethionine; Water